Phosphatidylserine biosynthesis in Nippostrongylus brasiliensis

Class: Phospholipid metabolism. Proteins placed by automatic annotation (unreviewed entries).

Member: L-serine-phosphatidylethanolamine phosphatidyltransferase (EC 2.7.8.29). Genes: NBR_LOCUS7325 (A0A0N4XWN7)
  a 1,2-diacyl-sn-glycero-3-phosphoethanolamine + L-serine = a 1,2-diacyl-sn-glycero-3-phospho-L-serine + ethanolamine [RHEA:27606]
